Peptidoglycan recycling in Pandoraea eparura

Class: Cell wall biogenesis. Proteins placed by automatic annotation (unreviewed entries).

Member: anhydro-N-acetylmuramic acid kinase (EC 2.7.1.170). Genes: anmK (PEP31012_00965, A0A5E4SRH6)
  1,6-anhydro-N-acetyl-beta-muramate + ATP + H2O = N-acetyl-D-muramate 6-phosphate + ADP + H(+) [RHEA:24952]
Member: UDP-N-acetylmuramate L-alanyl-gamma-D-glutamyl-meso-2,6-diaminoheptanedioate ligase (EC 6.3.2.45). Genes: mpl (PEP31012_00733, A0A5E4SE40)
  UDP-N-acetyl-alpha-D-muramate + L-alanyl-gamma-D-glutamyl-meso-2,6-diaminopimelate + ATP = UDP-N-acetyl-alpha-D-muramoyl-L-alanyl-gamma-D-glutamyl-meso-2,6-diaminopimelate + ADP + phosphate + H(+) [RHEA:29563]
Other members. Genes: nagZ (PEP31012_00448, A0A5E4S1C4)
